# Nitrogen metabolism - Caballeronia insecticola
KEGG pathway buo00910
Organism: Caballeronia insecticola (Prokaryotes > Bacteria > Betaproteobacteria > Caballeronia)
Genes are placed on KEGG's reference pathway by orthology. The organism may not use every step.
Class: Metabolism > Energy metabolism

Dissimilatory nitrate reduction, nitrate => ammonia (module M00530, complete in this genome)
(1) Nitrate => Nitrite. Nitrite + Acceptor + H2O <=> Nitrate + Reduced acceptor (R00798, EC 1.7.99.-). Catalysed by assimilatory nitrate reductase catalytic subunit: BRPE64_BCDS05290; nitrate reductase (cytochrome): napA (BRPE64_DCDS11590); nitrate reductase (cytochrome), electron transfer subunit: napB (BRPE64_DCDS11600). Alternatively: 2 Ferrocytochrome + Nitrate <=> 2 Ferricytochrome + Nitrite + H2O (R03071, EC 1.9.6.1). Catalysed by nitrate reductase (cytochrome): napA.
(2) Nitrite => Ammonia. Ammonia + 3 NAD+ + 2 H2O <=> Nitrite + 3 NADH + 3 H+ (R00787, EC 1.7.1.15, 1.7.1.4). Catalysed by nitrite reductase (NADH) large subunit: nirB (BRPE64_BCDS05260); nitrite reductase (NADH) small subunit: nirD (BRPE64_BCDS05270); nitrite reductase [NAD(P)H] large subunit: BRPE64_BCDS05280.

Further reactions
- Nitrite => Ammonia. Ammonia + 3 NADP+ + 2 H2O <=> Nitrite + 3 NADPH + 3 H+ (R00789, EC 1.7.1.4). Catalysed by nitrite reductase [NAD(P)H] large subunit: BRPE64_BCDS05280.
- Ammonia => L-Glutamine. ATP + L-Glutamate + Ammonia <=> ADP + Orthophosphate + L-Glutamine (R00253, EC 6.3.1.2). Catalysed by glutamine synthetase: glnA (BRPE64_ACDS10020), BRPE64_BCDS10610, BRPE64_ECDS02360.
- L-Glutamate <=> Ammonia. L-Glutamate + NAD+ + H2O <=> 2-Oxoglutarate + Ammonia + NADH + H+ (R00243, EC 1.4.1.2, 1.4.1.3). Catalysed by glutamate dehydrogenase (NAD(P)+): gdhA (BRPE64_ACDS03190); glutamate dehydrogenase: BRPE64_BCDS04660.
- L-Glutamate <=> Ammonia. L-Glutamate + NADP+ + H2O <=> 2-Oxoglutarate + Ammonia + NADPH + H+ (R00248, EC 1.4.1.13, 1.4.1.3). Catalysed by glutamate dehydrogenase (NAD(P)+): gdhA; glutamate synthase (NADPH) large chain: gltB (BRPE64_ACDS25260); glutamate synthase (NADPH) small chain: gltD (BRPE64_ACDS25250).
- L-Glutamine => L-Glutamate. 2 L-Glutamate + NADP+ <=> L-Glutamine + 2-Oxoglutarate + NADPH + H+ (R00114, EC 1.4.1.13). Catalysed by glutamate synthase (NADPH) large chain: gltB; glutamate synthase (NADPH) small chain: gltD.
- CO2 => HCO3-. HCO3- + H+ <=> CO2 + H2O (R10092, EC 4.2.1.1). Catalysed by carbonic anhydrase: BRPE64_ACDS00990, BRPE64_ACDS14370, BRPE64_CCDS01640, BRPE64_CCDS02160, BRPE64_DCDS07680, BRPE64_DCDS10070; carbonic anhydrase: BRPE64_ACDS18130.
- HCO3- + Cyanate => Carbamate. Cyanate + H+ + HCO3- <=> CO2 + Carbamate (R03546, EC 4.2.1.104). Catalysed by cyanate lyase: cynS (BRPE64_CCDS02170).
- 2-Nitropropane => Nitrite. Ethylnitronate + Oxygen + Reduced FMN <=> Acetaldehyde + Nitrite + FMN + H2O (R00025, EC 1.13.12.16). Catalysed by nitronate monooxygenase: BRPE64_ACDS00800, BRPE64_DCDS10550, BRPE64_DCDS11720.
- Nitrile => Ammonia. Nitrile + 2 H2O <=> Carboxylate + Ammonia (R00540, EC 3.5.5.1). Catalysed by nitrilase: BRPE64_DCDS10080, BRPE64_DCDS11260.

Other genes on the map
- BRPE64_ACDS03170: nitrate transporter putative [K02575]
- BRPE64_BCDS05250: major facilitator superfamily MFS_1 [K02575]

Modules complete in this genome
- Dissimilatory nitrate reduction, nitrate => ammonia (M00530)
